MapMan bin: Redox homeostasis > ascorbate-based redox regulation > ascorbate metabolism > ascorbate transporter
Species: Chara braunii
Database: MapMan bin assignment (PLAZA 5.0)
Identifier: 10.5.6.3
Parent bin: Redox homeostasis > ascorbate-based redox regulation > ascorbate metabolism

Genes assigned to this bin (1):
- CBR_g49482
